Organism: Rivibacter subsaxonicus. Proteins placed by automatic annotation (unreviewed entries).

Other members. Genes: lspA (EV670_0778, A0A4Q7W2B6)

Pathway: lipoprotein biosynthesis (signal peptide cleavage) (protein modification) in Rivibacter subsaxonicus.
